A KEGG organism pathway
Organism: Leopardus geoffroyi (Geoffroy's cat) (Eukaryotes > Animals > Mammals > Carnivora)
Derived from the reference map by orthology, which does not show that the pathway is active here.

## Reaction sequence 1
Step 1: L-Glutamate => gamma-L-Glutamyl-L-cysteine. ATP + L-Glutamate + L-Cysteine <=> ADP + Orthophosphate + gamma-L-Glutamyl-L-cysteine (R00894, EC 6.3.2.2). Catalysed by glutamate---cysteine ligase catalytic subunit: GCLC (123608524); glutamate---cysteine ligase regulatory subunit: GCLM (123598256).
Step 2: gamma-L-Glutamyl-L-cysteine => Glutathione. ATP + gamma-L-Glutamyl-L-cysteine + Glycine <=> ADP + Orthophosphate + Glutathione (R00497, EC 6.3.2.3). Catalysed by glutathione synthase: GSS (123579579).

## Further reactions
* gamma-L-Glutamyl-L-cysteine => L-Cysteine + 5-Oxoproline. gamma-L-Glutamyl-L-cysteine <=> 5-Oxoproline + L-Cysteine (R02743, EC 4.3.2.9). Catalysed by gamma-glutamylcyclotransferase: GGCT (123606649).
* 5-Oxoproline => L-Glutamate. ATP + 5-Oxoproline + 2 H2O <=> ADP + Orthophosphate + L-Glutamate (R00251, EC 3.5.2.9). Catalysed by 5-oxoprolinase (ATP-hydrolysing): OPLAH (123586374).
* NADPH + Glutathione disulfide => NADP+ + Glutathione. 2 Glutathione + NADP+ <=> Glutathione disulfide + NADPH + H+ (R00115, EC 1.8.1.7). Catalysed by glutathione reductase (NADPH): GSR (123586683).
* Glutathione => Glutathione disulfide. Hydrogen peroxide + 2 Glutathione <=> Glutathione disulfide + 2 H2O (R00274, EC 1.11.1.9). Catalysed by glutathione peroxidase: GPX3 (123575949), GPX2 (123583991), GPX7 (123597896), GPX8 (123605765), GPX1 (123607486), 123609452, GPX6 (123609457).
* Glutathione => Cys-Gly + L-Glutamate. Glutathione + H2O <=> Cys-Gly + L-Glutamate (R00494, EC 3.4.19.13). Catalysed by gamma-glutamyltranspeptidase / glutathione hydrolase: GGT7 (123579581), GGT6 (123602952); gamma-glutamyltranspeptidase / glutathione hydrolase / leukotriene-C4 hydrolase: GGT1 (123587416), GGT5 (123587556).
* Cys-Gly => Glycine + L-Cysteine. Cys-Gly + H2O <=> L-Cysteine + Glycine (R00899, EC 3.4.11.1, 3.4.11.2). Catalysed by aminopeptidase N: ANPEP (123584471); cytosol aminopeptidase: LAP3 (123596136).
* Glutathione + L-Amino acid => (5-L-Glutamyl)-L-amino acid + Cys-Gly. Glutathione + L-Amino acid <=> Cys-Gly + (5-L-Glutamyl)-L-amino acid (R01262, EC 2.3.2.2). Catalysed by gamma-glutamyltranspeptidase / glutathione hydrolase: GGT7, GGT6; gamma-glutamyltranspeptidase / glutathione hydrolase / leukotriene-C4 hydrolase: GGT1, GGT5.
* (5-L-Glutamyl)-L-amino acid <=> 5-Oxoproline + L-Amino acid (R03749, EC 4.3.2.9). Catalysed by gamma-glutamylcyclotransferase: GGCT.
* Glutathione => Glutathione disulfide. Insulin + 2 Glutathione <=> Reduced insulin + Glutathione disulfide (R02824, EC 1.8.4.2). Catalysed by protein-disulfide reductase (glutathione): TXNDC12 (123597887).
* Glutathione => Glutathione disulfide. Lipid hydroperoxide + 2 Glutathione <=> Lipid + Glutathione disulfide + 2 H2O (R03167, EC 1.11.1.12). Catalysed by phospholipid-hydroperoxide glutathione peroxidase: GPX4 (123604984).
* RX + Glutathione => R-S-Glutathione. RX + Glutathione <=> Halide + R-S-Glutathione (R03522, EC 2.5.1.18). Catalysed by prostaglandin-H2 D-isomerase / glutathione transferase: HPGDS (123595272); glutathione S-transferase kappa 1: GSTK1 (123607037); glutathione S-transferase P: 123602012; glutathione transferase: LANCL1 (123599407).
* R-S-Glutathione => R-S-Cysteinylglycine + L-Glutamate. R-S-Glutathione + H2O <=> R-S-Cysteinylglycine + L-Glutamate (R03916, EC 2.3.2.2). Catalysed by gamma-glutamyltranspeptidase / glutathione hydrolase: GGT7, GGT6; gamma-glutamyltranspeptidase / glutathione hydrolase / leukotriene-C4 hydrolase: GGT1, GGT5.
* R-S-Cysteinylglycine => S-Substituted L-cysteine + Glycine. R-S-Cysteinylglycine + H2O <=> S-Substituted L-cysteine + Glycine (R04951, EC 3.4.11.1, 3.4.11.2). Catalysed by aminopeptidase N: ANPEP; cytosol aminopeptidase: LAP3.
* S-Substituted L-cysteine + Acetyl-CoA => S-Substituted N-acetyl-L-cysteine. Acetyl-CoA + S-Substituted L-cysteine <=> CoA + S-Substituted N-acetyl-L-cysteine (R04950, EC 2.3.1.80). Catalysed by N-acetyltransferase 8: NAT8 (123580968).
* Glutathione => Glutathione disulfide. Protein dithiol + Glutathione disulfide <=> Protein disulfide + 2 Glutathione (R03915, EC 1.8.4.2). Catalysed by protein-disulfide reductase (glutathione): TXNDC12.
* Glutathione <=> Cys-Gly + 5-Oxoproline (R11861, EC 4.3.2.7). Catalysed by glutathione-specific gamma-glutamylcyclotransferase: CHAC2 (123580780), CHAC1 (123583139).
* Glutathione => Glutathione disulfide. 2 Glutathione + ROOH <=> Glutathione disulfide + H2O + ROH (R12578, EC 1.11.1.27). Catalysed by peroxiredoxin 6: PRDX6 (123585079).
* Spermidine => Spermine. S-Adenosylmethioninamine + Spermidine <=> 5'-Methylthioadenosine + Spermine (R02869, EC 2.5.1.22). Catalysed by spermine synthase: SMS (123594849).
* Tryparedoxin => Tryparedoxin disulfide. 2'-Deoxyribonucleoside diphosphate + Tryparedoxin disulfide + H2O <=> Ribonucleoside diphosphate + Tryparedoxin (R08363, EC 1.17.4.1). Catalysed by ribonucleoside-diphosphate reductase subunit M1: RRM1 (123601234); ribonucleoside-diphosphate reductase subunit M2: RRM2 (123581601), RRM2B (123585648).
* Trypanothione => Trypanothione disulfide. 2'-Deoxyribonucleoside diphosphate + Trypanothione disulfide + H2O <=> Ribonucleoside diphosphate + Trypanothione (R08364, EC 1.17.4.1). Catalysed by ribonucleoside-diphosphate reductase subunit M1: RRM1; ribonucleoside-diphosphate reductase subunit M2: RRM2, RRM2B.
* NADP+ => NADPH. Isocitrate + NADP+ <=> 2-Oxoglutarate + CO2 + NADPH + H+ (R00267, EC 1.1.1.42). Catalysed by isocitrate dehydrogenase: IDH2 (123584464), IDH1 (123599389).
* NADP+ => NADPH. 6-Phospho-D-gluconate + NADP+ <=> D-Ribulose 5-phosphate + CO2 + NADPH + H+ (R01528, EC 1.1.1.44). Catalysed by 6-phosphogluconate dehydrogenase: PGD (123599802).
* NADP+ => NADPH. beta-D-Glucose 6-phosphate + NADP+ <=> D-Glucono-1,5-lactone 6-phosphate + NADPH + H+ (R02736, EC 1.1.1.363, 1.1.1.49). Catalysed by glucose-6-phosphate 1-dehydrogenase: G6PD (123594796).
* L-Ornithine => Putrescine. L-Ornithine <=> Putrescine + CO2 (R00670, EC 4.1.1.17). Catalysed by ornithine decarboxylase: ODC1 (123581597), 123599913.
* Putrescine => Spermidine. S-Adenosylmethioninamine + Putrescine <=> 5'-Methylthioadenosine + Spermidine (R01920, EC 2.5.1.16). Catalysed by spermidine synthase: SRM (123597176).
* Cadaverine => Aminopropylcadaverine. S-Adenosylmethioninamine + Cadaverine <=> 5'-Methylthioadenosine + Aminopropylcadaverine (R08359, EC 2.5.1.16). Catalysed by spermidine synthase: SRM.

This pathway is Glutathione metabolism - Leopardus geoffroyi (Geoffroy's cat).
KEGG pathway lgf00480
Class: Metabolism > Metabolism of other amino acids

## Modules complete in this genome
* Glutathione biosynthesis, glutamate => glutathione (M00118)
